EMBL GEMs Planobispora rosea ATCC 53733: Other Amino Acid Metabolism
Organism: Planobispora rosea ATCC 53733
5 reactions and 6 genes.
The model file names no subsystems; reactions are grouped by the subsystem or pathway that their identifiers have in BiGG, VMH, KEGG or MetaCyc, so a group may be only a fragment of its pathway.

- H2O + Acetamide → Acetate + Ammonium in the cytosol. Amidase (EC 3.5.1.4), encoded by WP_068920912.1.
- Choline + NAD+ → Betaine aldehyde + H+ + NADH in the cytosol. Choline dehydrogenase (EC 1.1.1.1), encoded by WP_068928452.1 or WP_068929032.1.
- D-Alanine + H2O + O2 → Hydrogen peroxide + Ammonium + Pyruvate in the cytosol. D amino acid oxidase (EC 1.4.3.3), encoded by WP_068924131.1.
- L-Alanine + Reduced glutathione → Cys-Gly + 5 L Glutamyl L alanine in the cytosol. G glutamyltransferase (EC 2.3.2.2), encoded by WP_068925246.1 and WP_084780891.1.
- H+ + Ammonium hydroxide ⇌ H2O + Ammonium in the cytosol. NH4OH dissociation, no gene assigned.